Amino acid metabolism > biosynthesis > shikimate family
Olea europaea, MapMan bin assignment (PLAZA 5.0)

Identifier: 4.1.5
Parent bin: Amino acid metabolism > biosynthesis
Child terms with annotated genes: Amino acid metabolism > biosynthesis > shikimate family > shikimate pathway (18); Amino acid metabolism > biosynthesis > shikimate family > phenylalanine and tyrosine (20); Amino acid metabolism > biosynthesis > shikimate family > tryptophan (18)

Amino acid metabolism > biosynthesis > shikimate family > shikimate pathway (18):
Oeu027479.1 Oeu010966.1 Oeu020404.1 Oeu033832.1 Oeu055501.1 Oeu042411.1 Oeu007390.4 Oeu035834.1 Oeu056624.1 Oeu048477.1 Oeu028369.1 Oeu011923.1 Oeu047475.1 Oeu007984.1 Oeu032851.1 Oeu031975.1 Oeu029278.1 Oeu033048.1

Amino acid metabolism > biosynthesis > shikimate family > phenylalanine and tyrosine (20):
- Oeu019889.1
- Oeu057705.3
- Oeu007099.1
- Oeu030216.3
- Oeu055943.1
- Oeu023716.2
- Oeu014928.1
- Oeu008383.1
- Oeu053564.1
- Oeu044100.1
- Oeu022271.1
- Oeu008085.1
- Oeu000529.1
- Oeu008082.1
- Oeu032173.1
- Oeu052739.1
- Oeu051713.1
- Oeu000849.1
- Oeu005924.1
- Oeu025271.1

Amino acid metabolism > biosynthesis > shikimate family > tryptophan (18):
Oeu045531.1, Oeu004695.1, Oeu045495.1, Oeu016410.1, Oeu019858.1, Oeu005456.1, Oeu001567.1, Oeu043947.4, Oeu028598.1, Oeu025787.1, Oeu023460.1, Oeu023461.1, Oeu023437.2, Oeu011525.1, Oeu044076.2, Oeu045496.1, Oeu025650.1, Oeu001566.1
